Organism: Paenimyroides tangerinum. Proteins placed by automatic annotation (unreviewed entries).

Member: glucose-6-phosphate isomerase (EC 5.3.1.9). Genes: pgi (EG240_12965, A0A3P3W2L2)
  alpha-D-glucose 6-phosphate = beta-D-fructose 6-phosphate [RHEA:11816]
Member: triose-phosphate isomerase (EC 5.3.1.1). Genes: tpiA (EG240_09835, A0A3P3W507)
  D-glyceraldehyde 3-phosphate = dihydroxyacetone phosphate [RHEA:18585]
Member: phosphoenolpyruvate carboxykinase (ATP) (EC 4.1.1.49). Genes: pckA (EG240_04685, A0A3P3WDZ8)
  oxaloacetate + ATP = phosphoenolpyruvate + ADP + CO2 [RHEA:18617]
Member: pyruvate carboxylase (EC 6.4.1.1). Genes: EG240_15260 (A0A3P3VX39)
  hydrogencarbonate + pyruvate + ATP = oxaloacetate + ADP + phosphate + H(+) [RHEA:20844]

Pathway: gluconeogenesis (carbohydrate biosynthesis) in Paenimyroides tangerinum.
